Organism: Candidatus Wolfebacteria bacterium GW2011 GWB1 47 1, genome GCA_001029635.1 (Other_Bacteria); 22 of 26 orthologous groups of one pathway present.

- AlaS, Alanyl-tRNA synthetase (COG0013; EC 6.1.1.7): UX70_C0001G0822 (AKM78532.1, 599 aa)
- AsnS, Aspartyl/asparaginyl-tRNA synthetase (COG0017; EC 6.1.1.22): UX70_C0001G0593 (AKM78308.1, 434 aa)
- ArgS, Arginyl-tRNA synthetase (COG0018; EC 6.1.1.19): UX70_C0001G0046 (AKM77784.1, 564 aa)
- AspS, Aspartyl-tRNA synthetase (COG0173; EC 6.1.1.12): UX70_C0001G0272 (AKM77998.1, 465 aa)
- CysS, Cysteinyl-tRNA synthetase (COG0215; EC 6.1.1.16): UX70_C0001G0976 (AKM78673.1, 474 aa)
- GatA, Asp-tRNAAsn/Glu-tRNAGln amidotransferase A subunit or related amidase (COG0154; EC 6.3.5.7): UX70_C0001G0283 (AKM78008.1, 489 aa)
- GatB, Asp-tRNAAsn/Glu-tRNAGln amidotransferase B subunit (COG0064): UX70_C0001G1050 (AKM78741.1, 479 aa)
- GatC, Asp-tRNAAsn/Glu-tRNAGln amidotransferase C subunit (COG0721): UX70_C0001G0282 (AKM78007.1, 104 aa)
- GRS1, Glycyl-tRNA synthetase (COG0423; EC 6.1.1.14): UX70_C0001G0321 (AKM78046.1, 465 aa)
- HisS, Histidyl-tRNA synthetase (COG0124; EC 6.1.1.21): UX70_C0001G0036 (AKM77774.1, 437 aa), UX70_C0001G0820 (AKM78530.1, 446 aa)
- IleS, Isoleucyl-tRNA synthetase (COG0060; EC 6.1.1.5): UX70_C0001G1032 (AKM78723.1, 1175 aa)
- LeuS, Leucyl-tRNA synthetase (COG0495; EC 6.1.1.4): UX70_C0001G0483 (AKM78205.1, 940 aa)
- LysU, Lysyl-tRNA synthetase (class II) (COG1190; EC 6.1.1.6): UX70_C0001G0825 (AKM78535.1, 495 aa)
- MetG, Methionyl-tRNA synthetase (COG0143; EC 6.1.1.10): UX70_C0001G0278 (AKM78003.1, 491 aa)
- PheS, Phenylalanyl-tRNA synthetase alpha subunit (COG0016; EC 6.1.1.20): UX70_C0001G0607 (AKM78322.1, 336 aa)
- PheT, Phenylalanyl-tRNA synthetase beta subunit (COG0072; EC 6.1.1.20): UX70_C0001G0608 (AKM78323.1, 677 aa)
- ProS, Prolyl-tRNA synthetase (COG0442; EC 6.1.1.15): UX70_C0001G0628 (AKM78339.1, 416 aa)
- SerS, Seryl-tRNA synthetase (COG0172; EC 6.1.1.11): UX70_C0001G0961 (AKM78659.1, 431 aa)
- TrpS, Tryptophanyl-tRNA synthetase (COG0180; EC 6.1.1.2): UX70_C0001G0137 (AKM77873.1, 340 aa)
- TyrS, Tyrosyl-tRNA synthetase (COG0162; EC 6.1.1.1): UX70_C0001G0529 (AKM78250.1, 423 aa)
- ThrS, Threonyl-tRNA synthetase (COG0441; EC 6.1.1.3): UX70_C0001G0204 (AKM77933.1, 620 aa)
- ValS, Valyl-tRNA synthetase (COG0525; EC 6.1.1.9): UX70_C0001G0887 (AKM78597.1, 707 aa)
Not found in this genome: GlyS (COG0751), GlyQ (COG0752), LysS (COG1384), SepRS (COG2024)

Pathway or system: Aminoacyl-tRNA synthetases.
